One subsystem of EMBL GEMs Paenibacillus bovis BD3526, a genome-scale metabolic model of Paenibacillus bovis BD3526: 9 reactions and 9 genes.
The model file names no subsystems; reactions are grouped by the subsystem or pathway that their identifiers have in BiGG, VMH, KEGG or MetaCyc, so a group may be only a fragment of its pathway.

1. Acetate kinase, EC 2.7.2.15
   Acetate + ATP ⇌ Acetyl phosphate + ADP  (cytosol)
   Genes: WP_060535519.1

2. Acetyl-CoA synthetase, EC 6.2.1.1
   Acetate + ATP + CoA → Acetyl-CoA + AMP + Diphosphate  (cytosol)
   Genes: WP_060534895.1 or (WP_060534895.1 and WP_087071312.1)

3. Acetaldehyde dehydrogenase (acetylating), EC 1.2.1.10
   Acetaldehyde + CoA + NAD+ ⇌ Acetyl-CoA + H+ + NADH  (cytosol)
   Genes: WP_060535649.1

4. D-Lactaldehyde NAD+ oxidoreductase (glutathione-formylating)
   Reduced glutathione + D-Lactaldehyde + NAD+ ⇌ H+ + (R)-S-Lactoylglutathione + NADH  (cytosol)

5. D-lactate dehydrogenase, EC 1.1.1.28
   D-Lactate + NAD+ ⇌ H+ + NADH + Pyruvate  (cytosol)

6. Pyruvate formate lyase, EC 2.3.1.54
   CoA + Pyruvate → Acetyl-CoA + Formate  (cytosol)
   Genes: WP_060535648.1

7. Pyruvate decarboxylase, EC 4.1.1.1
   H+ + Pyruvate → Acetaldehyde + CO2  (cytosol)
   Genes: WP_060533000.1

8. Alcohol dehydrogenase  reverse rxn  acetaldehyde   ethanol, EC 1.1.1.71
   Acetaldehyde + H+ + NADH → Ethanol + NAD+  (cytosol)
   Genes: WP_060532279.1 or WP_060534576.1

9. Alcohol dehydrogenase (ethanol), EC 1.1.1.71
   Ethanol + NAD+ ⇌ Acetaldehyde + H+ + NADH  (cytosol)
   Genes: WP_060532138.1 or WP_060532279.1 or WP_060534576.1

Subsystem: Pyruvate metabolism